AGORA2 Erwinia rhapontici BIGb0435: Inositol phosphate metabolism
Organism: Erwinia rhapontici BIGb0435
10 reactions and 19 genes.

1. Myo-Inositol 1-Phosphatase (MI1PP), EC 3.1.3.25
   H2O + 1D-myo-inositol 1-phosphate(2-) → myo-inositol + phosphate  (cytosol)
   Genes: Erwinia_rhapontici_BIGb0435__.RAST.CDS.3705 or Erwinia_rhapontici_BIGb0435__.RAST.CDS.2137

2. inositol 2 dehydrogenase (INS2D), EC 1.1.1.18
   myo-inositol + NAD+ → 2-Inosose + H+ + NADH  (cytosol)
   Genes: Erwinia_rhapontici_BIGb0435__.RAST.CDS.4484 or Erwinia_rhapontici_BIGb0435__.RAST.CDS.1228 or Erwinia_rhapontici_BIGb0435__.RAST.CDS.454 or Erwinia_rhapontici_BIGb0435__.RAST.CDS.1249 or Erwinia_rhapontici_BIGb0435__.RAST.CDS.2819 or Erwinia_rhapontici_BIGb0435__.RAST.CDS.1229 or Erwinia_rhapontici_BIGb0435__.RAST.CDS.2885 or Erwinia_rhapontici_BIGb0435__.RAST.CDS.4483 or Erwinia_rhapontici_BIGb0435__.RAST.CDS.1449

3. 2-Inosose dehydratase (2INSD), EC 4.2.1.44
   2-Inosose → D-2,3-Diketo 4-deoxy-epi-inositol + H2O  (cytosol)
   Genes: Erwinia_rhapontici_BIGb0435__.RAST.CDS.2884 or Erwinia_rhapontici_BIGb0435__.RAST.CDS.455 or Erwinia_rhapontici_BIGb0435__.RAST.CDS.4491 or Erwinia_rhapontici_BIGb0435__.RAST.CDS.2738

4. D-2,3-Diketo 4-deoxy-epi-inositol dehydratase (DKDID), EC 3.7.1
   D-2,3-Diketo 4-deoxy-epi-inositol + H2O → 2-deoxy-5-keto-D-gluconic acid + H+  (cytosol)
   Genes: Erwinia_rhapontici_BIGb0435__.RAST.CDS.2741 or Erwinia_rhapontici_BIGb0435__.RAST.CDS.4490

5. 5-deoxy-glucuronate isomerase (EC 5.3.1.-) (5DGCLURI), EC 5.3.1.30
   5-Deoxy glucuronic acid ⇌ 2-deoxy-5-keto-D-gluconic acid  (cytosol)
   Genes: Erwinia_rhapontici_BIGb0435__.RAST.CDS.2744

6. 2-Deoxy-5-Keto-D-gluconate kinase (D5KGK), EC 2.7.1.92
   ATP + 2-deoxy-5-keto-D-gluconic acid → ADP + 6-phosphonato-5-dehydro-2-deoxy-D-gluconate(3-) + H+  (cytosol)
   Genes: Erwinia_rhapontici_BIGb0435__.RAST.CDS.2744 and Erwinia_rhapontici_BIGb0435__.RAST.CDS.2742

7. 2-Deoxy-5-keto-D-gluconate 6-phosphate aldolase (D5KGPA), EC 4.1.2.29
   6-phosphonato-5-dehydro-2-deoxy-D-gluconate(3-) → Dihydroxyacetone phosphate + 3-oxopropanoate  (cytosol)

8. D-2,3-Dikety 4-deoxy-epi-inisitol dehydratase (DKDID2), EC 3.7.1.22
   D-2,3-Diketo 4-deoxy-epi-inositol + H2O → 5-Deoxy glucuronic acid + H+  (cytosol)
   Genes: Erwinia_rhapontici_BIGb0435__.RAST.CDS.2741 or Erwinia_rhapontici_BIGb0435__.RAST.CDS.4490

9. Myo-Inositol 3-Phosphatase (MI3PP), EC 3.1.3.25
   H2O + 1D-myo-inositol 3-phosphate(2-) → myo-inositol + phosphate  (cytosol)
   Genes: Erwinia_rhapontici_BIGb0435__.RAST.CDS.2137 or Erwinia_rhapontici_BIGb0435__.RAST.CDS.3705

10. Myo-Inositol 4-Phosphatase (MI4PP), EC 3.1.3.25
   H2O + 1D-myo-inositol 4-phosphate(2-) → myo-inositol + phosphate  (cytosol)
   Genes: Erwinia_rhapontici_BIGb0435__.RAST.CDS.2137 or Erwinia_rhapontici_BIGb0435__.RAST.CDS.3705

Genes: Erwinia_rhapontici_BIGb0435__.RAST.CDS.2884, Erwinia_rhapontici_BIGb0435__.RAST.CDS.455, Erwinia_rhapontici_BIGb0435__.RAST.CDS.4491, Erwinia_rhapontici_BIGb0435__.RAST.CDS.2738, Erwinia_rhapontici_BIGb0435__.RAST.CDS.2744, Erwinia_rhapontici_BIGb0435__.RAST.CDS.2742, Erwinia_rhapontici_BIGb0435__.RAST.CDS.2741, Erwinia_rhapontici_BIGb0435__.RAST.CDS.4490, Erwinia_rhapontici_BIGb0435__.RAST.CDS.4484, Erwinia_rhapontici_BIGb0435__.RAST.CDS.1228, Erwinia_rhapontici_BIGb0435__.RAST.CDS.454, Erwinia_rhapontici_BIGb0435__.RAST.CDS.1249, Erwinia_rhapontici_BIGb0435__.RAST.CDS.2819, Erwinia_rhapontici_BIGb0435__.RAST.CDS.1229, Erwinia_rhapontici_BIGb0435__.RAST.CDS.2885, Erwinia_rhapontici_BIGb0435__.RAST.CDS.4483, Erwinia_rhapontici_BIGb0435__.RAST.CDS.1449, Erwinia_rhapontici_BIGb0435__.RAST.CDS.3705, Erwinia_rhapontici_BIGb0435__.RAST.CDS.2137